Heme biosynthesis in Methanomassiliicoccaceae archaeon DOK

Genome GCA_009911715.1 (Thermoplasmatota); 9 of 14 orthologous groups present.

- GlnS, Glutamyl-tRNA synthetase (COG0008; EC 6.1.1.17): JS82_04075 (QHK17324.1, 559 aa)
- HemA, Glutamyl-tRNA reductase (COG0373; EC 1.2.1.70): JS82_06350 (QHK17750.1, 413 aa)
- HemL, Glutamate-1-semialdehyde aminotransferase (COG0001; EC 5.4.3.8): JS82_06340 (QHK17749.1, 422 aa)
- HemB, Delta-aminolevulinic acid dehydratase (porphobilinogen synthase) (COG0113; EC 4.2.1.24): JS82_06345 (QHK18419.1, 321 aa)
- HemC, Porphobilinogen deaminase (COG0181; EC 2.5.1.61): JS82_06335 (QHK17748.1, 291 aa)
- HemD, Uroporphyrinogen-III synthase (COG1587; EC 4.2.1.75): JS82_06325 (QHK17746.1, 256 aa)
- HemE, Uroporphyrinogen-III decarboxylase (COG0407; EC 4.1.1.37): JS82_00500 (QHK16707.1, 337 aa), JS82_02575 (QHK17067.1, 351 aa), JS82_05510 (QHK17586.1, 345 aa), JS82_07130 (QHK17892.1, 344 aa)
- FldA, Protoporphyrinogen IX dehydrogenase (menaquionone) (COG0716; EC 1.3.5.3): JS82_04300 (QHK17362.1, 161 aa), JS82_04370 (QHK18406.1, 172 aa), JS82_08600 (QHK18157.1, 141 aa)
- CysG2, Siroheme synthase (precorrin-2 oxidase/ferrochelatase domain) (COG1648; EC 1.3.1.76): JS82_06355 (QHK17751.1, 205 aa)
Not found in this genome: HemF (COG0408), HemN (COG0635), HemY (COG1232), HemJ (COG1981), HemH (COG0276)
